Organism: Homo sapiens
Evidence: text mining, prediction, high-throughput screens or automatic expansion of pathway diagrams; not curated as such by hand

Text-mined or predicted regulation:
ZBED1 (E3 SUMO-protein ligase ZBED1) induces transcription of [this gene product] [GEREDB; PMID 10788480]
Transcription factors without a cited paper, each regulates transcription of [this gene product]: CEBPA, EGR1, ETS1, FOXP1, GATA2, GATA3, MITF, TFAP2C, ZNF263 [PAZAR, DoRothEA confidence D]; CTCF [ENCODE-proximal, PAZAR, DoRothEA confidence D]; FOXJ2 [ReMap, DoRothEA confidence D]; GABPA, MYC [ENCODE-proximal]; STAT1 [ARACNe-GTEx, PAZAR, DoRothEA confidence D]

Target: SSBP1
Identifier: Q04837
Protein name: Single-stranded DNA-binding protein, mitochondrial